Methane metabolism - Pseudodesulfovibrio profundus
KEGG pathway pprf00680
Organism: Pseudodesulfovibrio profundus (Prokaryotes > Bacteria > Thermodesulfobacteriota > Pseudodesulfovibrio)
Projected from a reference pathway through KEGG orthologs, so not all of it need apply to this organism.
Class: Metabolism > Energy metabolism

Methane is metabolized principally by methanotrophs and methanogens in the global carbon cycle. Methanotrophs consume methane as the only source of carbon, while methanogens produce methane as a metabolic byproduct. Methylotrophs, which are microorganisms that can obtain energy for growth by oxidizing one-carbon compounds, such as methanol and methane, are situated between methanotrophs and methanogens. Methanogens can obtain energy for growth by converting a limited number of substrates to methane under anaerobic conditions. Three types of methanogenic pathways are known: CO2 to methane, methanol to methane, and acetate to methane. Methanogens use 2-mercaptoethanesulfonate (CoM; coenzyme M) as the terminal methyl carrier in methanogenesis and have four enzymes for CoM biosynthesis. Coenzyme B-Coenzyme M heterodisulfide reductase (Hdr), requiring for the final reaction steps of methanogenic pathway, is divided into two types: cytoplasmic HdrABC in most methanogens and membrane-bound HdrED in Methanosarcina species. In methanotrophs and methyltrophs methane is oxidized to form formaldehyde, which is at the diverging point for further oxidation to CO2 for energy source and assimilation for biosynthesis. There are three pathways that convert formaldehyde to C2 or C3 compounds: serine pathway, ribulose monophosphate pathway, and xylulose monophosphate pathway. The first two pathways are found in prokaryotes and the third is found in yeast. As a special case of methylotrophs, various amines can be used as carbon sources in trimethylamine metabolism.

[Formaldehyde assimilation, xylulose monophosphate pathway (module M00344, partly present)]
Step 1: Formaldehyde => Glycerone. Reaction R01440. No gene is listed for this step.
Step 2: Glycerone => Glycerone phosphate. Reaction R01011. No gene is listed for this step.
Step 3: Glycerone phosphate <=> D-Fructose 1,6-bisphosphate. D-Fructose 1,6-bisphosphate <=> Glycerone phosphate + D-Glyceraldehyde 3-phosphate (R01068, EC 4.1.2.13). Catalysed by fructose-bisphosphate aldolase, class II: fda (DPRO_1582), DPRO_3306; fructose-bisphosphate aldolase, class I: aroA (DPRO_2139); fructose-bisphosphate aldolase / 2-amino-3,7-dideoxy-D-threo-hept-6-ulosonate synthase: aroA (DPRO_0054), aroA (DPRO_2850).
Step 4: D-Fructose 1,6-bisphosphate => D-Fructose 6-phosphate. D-Fructose 1,6-bisphosphate + H2O <=> D-Fructose 6-phosphate + Orthophosphate (R00762, EC 3.1.3.11). Catalysed by fructose-1,6-bisphosphatase II: glpX (DPRO_1577), glpX (DPRO_2329); fructose-1,6-bisphosphatase I: fbp (DPRO_0923).

[Further reactions]
* Glycine => L-Serine. 5,10-Methylenetetrahydrofolate + Glycine + H2O <=> Tetrahydrofolate + L-Serine (R00945, EC 2.1.2.1). Catalysed by glycine hydroxymethyltransferase: glyA (DPRO_2687).
* D-Glycerate => 2-Phospho-D-glycerate. D-Glycerate + ATP <=> 2-Phospho-D-glycerate + ADP (R08572, EC 2.7.1.165). Catalysed by glycerate 2-kinase: gck (DPRO_1824).
* 2-Phospho-D-glycerate <=> Phosphoenolpyruvate. 2-Phospho-D-glycerate <=> Phosphoenolpyruvate + H2O (R00658, EC 4.2.1.11). Catalysed by enolase 1/2/3: eno (DPRO_2388).
* CO2 => Formylmethanofuran. Formylmethanofuran + 2 Oxidized ferredoxin + H2O <=> Methanofuran + 2 Reduced ferredoxin + CO2 + 2 H+ (R03015, EC 1.2.7.12). Catalysed by formylmethanofuran dehydrogenase subunit E: DPRO_1745, DPRO_2305, DPRO_3476.
* Acetate <=> Acetyl phosphate. ATP + Acetate <=> ADP + Acetyl phosphate (R00315, EC 2.7.2.1). Catalysed by acetate kinase: ackA (DPRO_3832).
* Acetyl phosphate <=> Acetyl-CoA. Acetyl-CoA + Orthophosphate <=> CoA + Acetyl phosphate (R00230, EC 2.3.1.8). Catalysed by phosphate acetyltransferase: pta (DPRO_3831).
* Acetate <=> Acetyl-CoA. ATP + Acetate + CoA <=> AMP + Diphosphate + Acetyl-CoA (R00235, EC 6.2.1.1). Catalysed by acetyl-CoA synthetase: DPRO_1502, acsA (DPRO_1802), acs (DPRO_2174).
* (5-Formylfuran-3-yl)methyl phosphate => [5-(Aminomethyl)furan-3-yl]methyl phosphate. (5-Formylfuran-3-yl)methyl phosphate + L-Alanine <=> [5-(Aminomethyl)furan-3-yl]methyl phosphate + Pyruvate (R11038, EC 2.6.1.108). Catalysed by (5-formylfuran-3-yl)methyl phosphate transaminase: mfnC (DPRO_2977).
* (2R)-O-Phospho-3-sulfolactate => (2R)-3-Sulfolactate. (2R)-O-Phospho-3-sulfolactate + H2O <=> (2R)-3-Sulfolactate + Orthophosphate (R05789, EC 3.1.3.71). Catalysed by 2-phosphosulfolactate phosphatase: comB (DPRO_0671).
* D-Fructose 6-phosphate => D-Fructose 1,6-bisphosphate. ATP + D-Fructose 6-phosphate <=> ADP + D-Fructose 1,6-bisphosphate (R00756, EC 2.7.1.11). Catalysed by 6-phosphofructokinase 1: pfkA (DPRO_1950), pfkA (DPRO_2410).
* O-Phospho-L-serine => L-Serine. O-Phospho-L-serine + H2O <=> L-Serine + Orthophosphate (R00582, EC 3.1.3.3). Catalysed by phosphoserine phosphatase: DPRO_2243.
* CO2 <=> CO. CO + H2O + 2 Oxidized ferredoxin <=> CO2 + 2 Reduced ferredoxin + 2 H+ (R07157, EC 1.2.7.4). Catalysed by anaerobic carbon-monoxide dehydrogenase iron sulfur subunit: DPRO_0386; anaerobic carbon-monoxide dehydrogenase catalytic subunit: cooS (DPRO_1606), DPRO_3530.
* L-Serine => 5,10-Methylenetetrahydromethanopterin. L-Serine + 5,6,7,8-Tetrahydromethanopterin <=> 5,10-Methylenetetrahydromethanopterin + Glycine + H2O (R09099, EC 2.1.2.1). Catalysed by glycine hydroxymethyltransferase: glyA.
* 2-Phospho-D-glycerate <=> 3-Phospho-D-glycerate (R01518, EC 5.4.2.11, 5.4.2.12). Catalysed by 2,3-bisphosphoglycerate-dependent phosphoglycerate mutase: gpmA (DPRO_0137); 2,3-bisphosphoglycerate-independent phosphoglycerate mutase: gpmI (DPRO_0891); 2,3-bisphosphoglycerate-dependent phosphoglycerate mutase: DPRO_1804; 2,3-bisphosphoglycerate-independent phosphoglycerate mutase: apgM (DPRO_0282), apgM (DPRO_3892).
* CO2 => Formate. Formate + NADP+ <=> CO2 + NADPH + H+ (R00134, EC 1.17.1.10). Catalysed by formate dehydrogenase (NADP+) beta subunit: DPRO_0175, DPRO_0998.
* Formate => CO2. Formate + NAD+ <=> H+ + CO2 + NADH (R00519, EC 1.17.1.9). Catalysed by formate dehydrogenase major subunit: fdhA (DPRO_2284), DPRO_2285, DPRO_3478, fdhA (DPRO_3479), DPRO_3537, DPRO_3538; formate dehydrogenase iron-sulfur subunit: DPRO_2283, DPRO_3278, DPRO_3480, fdhB (DPRO_3535), DPRO_3658; formate dehydrogenase subunit gamma: DPRO_1732, DPRO_2516.
* Formylmethanofuran => Formate. Formylmethanofuran + H2O <=> Formate + Methanofuran (R08060, EC 1.2.7.12). Catalysed by formylmethanofuran dehydrogenase subunit E: DPRO_1745, DPRO_2305, DPRO_3476.
* Pyruvate => Phosphoenolpyruvate. ATP + Pyruvate + H2O <=> AMP + Phosphoenolpyruvate + Orthophosphate (R00199, EC 2.7.9.2). Catalysed by pyruvate, water dikinase: DPRO_0650, ppsA (DPRO_3319), DPRO_3425.

[Compounds on the reference map, across all species]
CO2; Pyruvate; Acetyl-CoA; Acetate; Oxaloacetate; Glycine; Glyoxylate; Formate; L-Serine; Formaldehyde; Phosphoenolpyruvate; L-Tyrosine; D-Fructose 6-phosphate; Tetrahydrofolate; Glycerone phosphate; D-Glyceraldehyde 3-phosphate; Methanol; 5,10-Methylenetetrahydrofolate; (S)-Malate; Hydroxypyruvate; Glycerone; 3-Phospho-D-glycerate; D-Ribulose 5-phosphate; Methylamine; Acetyl phosphate; D-Xylulose 5-phosphate; CO; D-Glycerate; 2-Oxoadipate; D-Fructose 1,6-bisphosphate; Tyramine; Dimethylamine; Trimethylamine; Sulfoacetaldehyde; 2-Phospho-D-glycerate; Methanofuran; Coenzyme F420; Formylmethanofuran; O-Phospho-L-serine; S-Formylglutathione; N-Methyl-L-glutamate; Reduced coenzyme F420; Trimethylamine N-oxide; 5,6,7,8-Tetrahydromethanopterin; 5-Formyl-5,6,7,8-tetrahydromethanopterin; Methane; 3-Phosphonooxypyruvate; Coenzyme M; 2-(Methylthio)ethanesulfonate; 5,10-Methenyltetrahydromethanopterin; L-Malyl-CoA; 5,10-Methylenetetrahydromethanopterin; 5-Methyl-5,6,7,8-tetrahydromethanopterin; Coenzyme B; 5-Amino-6-(1-D-ribitylamino)uracil; Coenzyme M 7-mercaptoheptanoylthreonine-phosphate heterodisulfide; 3-Sulfopyruvate; D-arabino-Hex-3-ulose 6-phosphate; (2R)-O-Phospho-3-sulfolactate; (2R)-3-Sulfolactate; S-(Hydroxymethyl)glutathione; (R)-(Homo)2-citrate; 2-Oxopimelate; 2-Oxosuberate; 7-Oxoheptanoic acid; 7-Mercaptoheptanoic acid; 7-Mercaptoheptanoylthreonine; (-)-threo-Iso(homo)2-citrate; (R)-(Homo)3-citrate; (-)-threo-Iso(homo)3-citrate; 5-Methyl-H4SPT; Tetrahydrosarcinapterin; Coenzyme F420-3; Coenzyme F420-1; Coenzyme F420-0; 7,8-Didemethyl-8-hydroxy-5-deazariboflavin; (2S)-Lactyl-2-diphospho-5'-guanosine; (2S)-2-Phospholactate; cis-(Homo)2-aconitate; cis-(Homo)3-aconitate; gamma-Glutamyltyramine; (5-Formylfuran-3-yl)methyl phosphate; [5-(Aminomethyl)furan-3-yl]methyl phosphate; [5-(Aminomethyl)furan-3-yl]methyl diphosphate; (4-{4-[2-(gamma-L-Glutamylamino)ethyl]phenoxymethyl}furan-2-yl)methanamine; 5-Amino-5-(4-hydroxybenzyl)-6-(D-ribitylimino)-5,6-dihydrouracil; Dehydro coenzyme F420-0; Enolpyruvoyl-2-diphospho-5'-guanosine

[Related pathways]
* Glycolysis / Gluconeogenesis; Pentose phosphate pathway; Glycine, serine and threonine metabolism; Lysine biosynthesis; Glyoxylate and dicarboxylate metabolism; Other carbon fixation pathways; Riboflavin metabolism; Folate biosynthesis; Nitrogen metabolism; Sulfur metabolism
